One subsystem of EMBL GEMs Corynebacterium humireducens NBRC 106098 DSM 45392, a genome-scale metabolic model of Corynebacterium humireducens NBRC 106098 DSM 45392: 67 reactions and 37 genes.
The model file names no subsystems; reactions are grouped by the subsystem or pathway that their identifiers have in BiGG, VMH, KEGG or MetaCyc, so a group may be only a fragment of its pathway.

- AMP + ATP <=> 2 ADP in the cytosol. Adenylate kinase (EC 2.7.4.3), encoded by WP_040084886.1.
- AMP + GTP <=> ADP + GDP in the cytosol. Adentylate kinase (GTP) (EC 2.7.4.4), encoded by WP_040084886.1.
- ATP => CAMP + Diphosphate in the cytosol. Adenylate cyclase (EC 4.6.1.1), encoded by WP_040084718.1.
- CAMP + H2O => AMP + H+ in the cytosol. 3',5'-cyclic-nucleotide phosphodiesterase (EC 3.1.4.53), no gene assigned.
- ADPribose + H2O => AMP + 2 H+ + Alpha-D-Ribose 5-phosphate in the cytosol. ADPribose diphosphatase (EC 3.6.1.13), encoded by WP_040085783.1 or WP_040086298.1.
- AMP + H2O => Adenine + Alpha-D-Ribose 5-phosphate in the cytosol. AMP nucleosidase (EC 3.2.2.4), encoded by WP_040084528.1.
- Adenine + 5-Phospho-alpha-D-ribose 1-diphosphate => AMP + Diphosphate in the cytosol. Adenine phosphoribosyltransferase (EC 2.4.2.8), encoded by WP_040085965.1.
- Adenosine + Phosphate <=> Adenine + Alpha-D-Ribose 1-phosphate in the cytosol. Purine-nucleoside phosphorylase (Adenosine) (EC 2.4.2.1), encoded by WP_040087483.1.
- Deoxyadenosine + Phosphate <=> 2-Deoxy-D-ribose 1-phosphate + Adenine in the cytosol. Purine-nucleoside phosphorylase (Deoxyadenosine) (EC 2.4.2.1), encoded by WP_040087483.1.
- Deoxyuridine + Phosphate <=> 2-Deoxy-D-ribose 1-phosphate + Uracil in the cytosol. Deoxyuridine phosphorylase (EC 2.4.2.4), encoded by WP_040087483.1.
- Phosphate + Thymidine <=> 2-Deoxy-D-ribose 1-phosphate + Thymine in the cytosol. Thymidine phosphorylase (EC 2.4.2.4), encoded by WP_052438000.1.
- 5-Phospho-alpha-D-ribose 1-diphosphate + Uracil => Diphosphate + UMP in the cytosol. Uracil phosphoribosyltransferase (EC 2.4.2.9), encoded by WP_040085009.1 or WP_040085932.1.
- H2O + UMP => Phosphate + Uridine in the cytosol. 5'-nucleotidase (UMP) (EC 3.1.3.5), encoded by WP_040086988.1.
- ATP + UMP <=> ADP + UDP in the cytosol. UMP kinase (EC 2.7.4.4), encoded by WP_040085792.1 or WP_052437640.1 or WP_082028416.1.
- 2 ATP + H+ => P1,P4-Bis(5'-adenosyl) tetraphosphate + Diphosphate in the cytosol. Ap4A synthetase (EC 2.7.7), encoded by WP_040086765.1.
- P1,P4-Bis(5'-adenosyl) tetraphosphate + H2O => 2 ADP + 2 H+ in the cytosol. Ap4A hydrolase (EC 3.6.1.41), encoded by WP_082028498.1.
- ATP + H+ + H2O => ITP + Ammonium in the cytosol. ATP amine hydrolysis (spontaneous) (EC 3.5.4.18), spontaneous (no gene).
- AMP + ITP <=> ADP + IDP in the cytosol. Adentylate kinase (ITP), encoded by WP_040084886.1.
- H2O + ITP => H+ + IDP + Phosphate in the cytosol. Nucleoside-triphosphatase (ITP) (EC 3.6.1.5), encoded by WP_040085097.1.
- H2O + ITP => H+ + IMP + Diphosphate in the cytosol. Nucleoside triphosphate pyrophosphorylase (itp) (EC 3.6.1.8), encoded by WP_040086613.1.
- Cytosine + H+ + H2O => Ammonium + Uracil in the cytosol. Cytosine deaminase (EC 3.5.4.1), encoded by WP_052437959.1.
- Cytidine + H+ + H2O => Ammonium + Uridine in the cytosol. Cytidine deaminase (EC 3.5.4.5), encoded by WP_040086130.1.
- ATP + CMP <=> ADP + CDP in the cytosol. Cytidylate kinase (CMP) (EC 2.7.4.25), encoded by WP_040085792.1 or WP_052437640.1.
- ATP + CDP <=> ADP + CTP in the cytosol. Nucleoside-diphosphate kinase (ATP:CDP) (EC 2.7.4.6), encoded by WP_040086496.1.
- CTP + H2O => CDP + H+ + Phosphate in the cytosol. Nucleoside-triphosphatase (CTP) (EC 3.6.1.5), encoded by WP_040085097.1.
- CDP + Reduced thioredoxin => DCDP + H2O + Oxidized thioredoxin in the cytosol. Ribonucleoside-diphosphate reductase (CDP) (EC 1.17.4.1), encoded by WP_040086633.1 and WP_040087543.1.
- ATP + DCMP <=> ADP + DCDP in the cytosol. Cytidylate kinase (dCMP) (EC 2.7.4.25), encoded by WP_040085792.1.
- ATP + DCDP <=> ADP + DCTP in the cytosol. Nucleoside-diphosphate kinase (ATP:dCDP) (EC 2.7.4.6), encoded by WP_040086496.1.
- DCTP + H+ + H2O => DUTP + Ammonium in the cytosol. DCTP deaminase (EC 3.5.4.13), encoded by WP_040086916.1.
- DUTP + H2O => DUMP + H+ + Diphosphate in the cytosol. DUTP diphosphatase (EC 3.6.1.23), encoded by WP_040085397.1 or WP_040085989.1.
- DUMP + H2O => Deoxyuridine + Phosphate in the cytosol. 5'-nucleotidase (dUMP) (EC 3.1.3.89), encoded by WP_040086988.1.
- DUMP + 5,10-Methylenetetrahydrofolate => 7,8-Dihydrofolate + DTMP in the cytosol. Thymidylate synthase (EC 2.1.1.45), encoded by WP_040085237.1 or WP_040086053.1.
- ATP + DTMP <=> ADP + DTDP in the cytosol. DTMP kinase (EC 2.7.4.9), encoded by WP_040085079.1.
- ATP + DTDP <=> ADP + DTTP in the cytosol. Nucleoside-diphosphate kinase (ATP:dTDP) (EC 2.7.4.6), encoded by WP_040086496.1.
- DTTP + H2O => DTMP + H+ + Diphosphate in the cytosol. Nucleoside triphosphate pyrophosphorylase (dttp) (EC 3.6.1.19), encoded by WP_040085397.1.
- DTMP + H2O => Phosphate + Thymidine in the cytosol. 5'-nucleotidase (dTMP) (EC 3.1.3.89), encoded by WP_040086988.1.
- ATP + DUDP <=> ADP + DUTP in the cytosol. Nucleoside-diphosphate kinase (ATP:dUDP) (EC 2.7.4.6), encoded by WP_040086496.1.
- DCTP + H2O => DCMP + H+ + Diphosphate in the cytosol. Nucleoside triphosphate pyrophosphorylase (dctp) (EC 3.6.1.65), encoded by WP_040085397.1.
- CTP + H2O => CMP + H+ + Diphosphate in the cytosol. Nucleoside triphosphate pyrophosphorylase (ctp) (EC 3.6.1.8), encoded by WP_040085397.1.
- Deoxycytidine + H+ + H2O => Deoxyuridine + Ammonium in the cytosol. Deoxycytidine deaminase (EC 3.5.4.5), encoded by WP_040086130.1.
- GTP + 2 H2O => GMP + 2 H+ + 2 Phosphate in the cytosol. GTP diphosphohydrolase (EC 3.6.1.5), encoded by WP_040085964.1.
- ATP + GMP <=> ADP + GDP in the cytosol. Guanylate kinase (GMP:ATP) (EC 2.7.4.8), encoded by WP_040085926.1.
- GTP + H+ + H2O => Ammonium + XTP in the cytosol. GTP amine hydrolysis (spontaneous), spontaneous (no gene).
- H2O + XTP => H+ + Diphosphate + Xanthosine 5'-phosphate in the cytosol. Nucleoside triphosphate pyrophosphorylase (xtp) (EC 3.6.1.66), encoded by WP_040086613.1.
- Guanine + 5-Phospho-alpha-D-ribose 1-diphosphate => GMP + Diphosphate in the cytosol. Guanine phosphoribosyltransferase (EC 2.4.2.8), no gene assigned.
- Hypoxanthine + 5-Phospho-alpha-D-ribose 1-diphosphate => IMP + Diphosphate in the cytosol. Hypoxanthine phosphoribosyltransferase (Hypoxanthine) (EC 2.4.2.8), encoded by WP_040087664.1.
- ATP + GDP <=> ADP + GTP in the cytosol. Nucleoside-diphosphate kinase (ATP:GDP) (EC 2.7.4.6), encoded by WP_040086496.1.
- ATP + UDP <=> ADP + UTP in the cytosol. Nucleoside-diphosphate kinase (ATP:UDP) (EC 2.7.4.6), encoded by WP_040086496.1.
- H2O + UTP => H+ + Diphosphate + UMP in the cytosol. Nucleoside triphosphate pyrophosphorylase (utp) (EC 3.6.1.8), encoded by WP_040085397.1.
- ATP + H+ + Nicotinate D-ribonucleotide <=> Deamino-NAD+ + Diphosphate in the cytosol. Nicotinate-nucleotide adenylyltransferase (EC 2.7.7.18), encoded by WP_040086478.1.
- AMP + H2O => Adenosine + Phosphate in the cytosol. 5'-nucleotidase (AMP) (EC 3.1.3.5), no gene assigned.
- Adenosine + H+ + H2O => Inosine + Ammonium in the cytosol. Adenosine deaminase (EC 3.5.4.4), encoded by WP_052437690.1.
- ATP + Inosine => ADP + H+ + IMP in the cytosol. Insosine kinase (EC 2.7.1.73), no gene assigned.
- GTP + H2O => GDP + H+ + Phosphate in the cytosol. Nucleoside-triphosphatase (GTP) (EC 3.6.5.6), encoded by WP_040085097.1.
- GTP + H2O => GMP + H+ + Diphosphate in the cytosol. Nucleoside triphosphate pyrophosphorylase (gtp) (EC 3.6.1.8), encoded by WP_040085397.1 or WP_040085701.1.
- ATP + H2O => AMP + H+ + Diphosphate in the cytosol. Nucleoside triphosphate pyrophosphorylase (atp) (EC 3.6.1.8), encoded by WP_040085397.1.
- GTP + H2O => Guanosine + Inorganic triphosphate in the cytosol. Nucleoside triphosphate tripolyhydrolase, encoded by WP_040086361.1.
- ATP + Guanosine => ADP + GMP + H+ in the cytosol. Guanosine kinase (EC 2.7.1.73), no gene assigned.
- GDP + Reduced thioredoxin => DGDP + H2O + Oxidized thioredoxin in the cytosol. Ribonucleoside-diphosphate reductase (GDP) (EC 1.17.4.1), encoded by WP_040086633.1 and WP_040087543.1.
- ATP + DGMP <=> ADP + DGDP in the cytosol. Deoxyguanylate kinase (dGMP:ATP) (EC 2.7.4.8), encoded by WP_040085926.1.
- ATP + DGDP <=> ADP + DGTP in the cytosol. Nucleoside-diphosphate kinase (ATP:dGDP) (EC 2.7.4.6), encoded by WP_040086496.1.
- DGTP + H2O => DGMP + H+ + Diphosphate in the cytosol. Nucleoside triphosphate pyrophosphorylase (dgtp) (EC 3.6.1.19), encoded by WP_040085397.1 or WP_040085701.1.
- DGTP + H2O => Deoxyguanosine + Inorganic triphosphate in the cytosol. Nucleoside triphosphate tripolyhydrolase (EC 3.1.5.1), encoded by WP_040086361.1.
- Reduced thioredoxin + UDP => DUDP + H2O + Oxidized thioredoxin in the cytosol. Ribonucleoside-diphosphate reductase (UDP) (EC 1.17.4.1), no gene assigned.
- ATP + DAMP <=> ADP + DADP in the cytosol. Deoxyadenylate kinase (EC 2.7.4.3), encoded by WP_082028473.1.
- ATP + DADP <=> ADP + DATP in the cytosol. Nucleoside-diphosphate kinase (ATP:dADP) (EC 2.7.4.6), encoded by WP_040086496.1.
- DATP + H2O => DAMP + H+ + Diphosphate in the cytosol. Nucleoside triphosphate pyrophosphorylase (datp) (EC 3.6.1.19), encoded by WP_040085397.1.

Genes: WP_052437690.1, WP_040084886.1, WP_040084718.1, WP_040085783.1, WP_040086298.1, WP_040085965.1, WP_040084528.1, WP_082028498.1, WP_040086765.1, WP_052437959.1, WP_040086130.1, WP_040085792.1, WP_052437640.1, WP_082028473.1, WP_040086916.1, WP_040085926.1, WP_040085079.1, WP_040087483.1, WP_040085397.1, WP_040085989.1, WP_040085964.1, WP_040087664.1, WP_040086496.1, WP_040086478.1, WP_040086988.1, WP_040085097.1, WP_040085701.1, WP_040086613.1, WP_040086361.1, WP_040086633.1, WP_040087543.1, WP_052438000.1, WP_040085237.1, WP_040086053.1, WP_082028416.1, WP_040085009.1, WP_040085932.1

Subsystem: Nucleotide Salvage Pathway